TCA cycle in Petrotoga mobilis SJ95

Genome GCF_000018605.1 (Thermotogota); 4 of 16 orthologous groups present.

- LeuB, Isocitrate dehydrogenase (COG0473; EC 1.1.1.42): PMOB_RS08155 (WP_012209379.1, 349 aa), PMOB_RS08770 (WP_012209496.1, 331 aa)
- TtdA, Fumarate hydratase class I, N-terminal domain (COG1951; EC 4.2.1.2): PMOB_RS04910 (WP_041534313.1, 273 aa)
- FumA, Fumarate hydratase class I, C-terminal domain (COG1838; EC 4.2.1.2): PMOB_RS04905 (WP_012208775.1, 165 aa), PMOB_RS10135 (WP_012208191.1, 166 aa)
- Mdh, Malate dehydrogenase (COG0039; EC 1.1.1.37): PMOB_RS09735 (WP_012209677.1, 307 aa)
Not found in this genome: GltA (COG0372), AcnA (COG1048), AcnB (COG1049), Icd (COG0538), IcdM (COG2838), SucA (COG0567), SucD (COG0074), SucC (COG0045), SdhA (COG1053), SdhB/FrdB (COG0479), FumC (COG0114), AllD (COG2055)
